Organism: Oryza sativa Kitaake
Source: MapMan bin assignment (PLAZA 5.0)

Genes assigned to this bin (2):
- OsKitaake05g003400
- OsKitaake01g428100

MapMan bin: Nucleotide metabolism > purines > ribonucleotide (RN) anabolism > formylglycinamidine RN synthase
Identifier: 6.1.1.4
Parent bin: Nucleotide metabolism > purines > ribonucleotide (RN) anabolism
